A KEGG organism pathway
Organism: Francisella philomiragia GA01-2794 (Prokaryotes > Bacteria > other Gammaproteobacteria > Francisella)
Derived from the reference map by orthology, which does not show that the pathway is active here.

Reactions
5-Oxopentanoate <=> Glutarate. 5-Oxopentanoate + NAD+ + H2O <=> Glutarate + NADH + H+ (R02401, EC 1.2.1.20). Catalysed by succinate-semialdehyde dehydrogenase / glutarate-semialdehyde dehydrogenase: LA55_100.
L-2-Aminoadipate 6-semialdehyde <=> L-2-Aminoadipate (R13037). Catalysed by L-aminoadipate-semialdehyde dehydrogenase: LA55_1150.
[Dihydrolipoyllysine-residue succinyltransferase] S-glutaryldihydrolipoyllysine => Glutaryl-CoA. Glutaryl-CoA + Enzyme N6-(dihydrolipoyl)lysine <=> CoA + [Dihydrolipoyllysine-residue succinyltransferase] S-glutaryldihydrolipoyllysine (R02571, EC 2.3.1.61). Catalysed by 2-oxoglutarate dehydrogenase E2 component (dihydrolipoamide succinyltransferase): sucB (LA55_1907).
Enzyme N6-(dihydrolipoyl)lysine => Enzyme N6-(lipoyl)lysine. Enzyme N6-(dihydrolipoyl)lysine + NAD+ <=> Enzyme N6-(lipoyl)lysine + NADH + H+ (R07618, EC 1.8.1.4). Catalysed by dihydrolipoyl dehydrogenase: lpdA (LA55_1723).
L-Lysine => Cadaverine. L-Lysine <=> Cadaverine + CO2 (R00462, EC 4.1.1.18). Catalysed by lysine decarboxylase: cadA (LA55_502).

Compounds on the reference map, across all species
Acetyl-CoA; 2-Oxoglutarate; Glycine; Succinate; L-Lysine; Thiamin diphosphate; Butanoyl-CoA; Acetoacetate; 2-Oxoadipate; Acetoacetyl-CoA; L-Pipecolate; 5-Aminopentanoate; N6-(L-1,3-Dicarboxypropyl)-L-lysine; (S)-2,3,4,5-Tetrahydropyridine-2-carboxylate; Carnitine; Glutarate; Glutaryl-CoA; D-Lysine; Crotonoyl-CoA; L-2-Aminoadipate; 5-Aminopentanamide; (R)-2-Hydroxyglutarate; (3S)-3,6-Diaminohexanoate; (S)-3-Hydroxybutanoyl-CoA; 4-Trimethylammoniobutanal; 4-Trimethylammoniobutanoate; (3S,5S)-3,5-Diaminohexanoate; Procollagen 5-hydroxy-L-lysine; (3S)-3-Hydroxy-N6,N6,N6-trimethyl-L-lysine; Cadaverine; Protein lysine; N6-Acetyl-L-lysine; 5-Acetamidopentanoate; (S)-2-Hydroxyglutarate; 6-Amino-2-oxohexanoate; 5-Oxopentanoate; 5-Phosphooxy-L-lysine; (S)-5-Amino-3-oxohexanoic acid; N6,N6,N6-Trimethyl-L-lysine; D-Lysopine; L-2-Aminoadipate 6-semialdehyde; Delta1-Piperideine-2-carboxylate; 5-(D-Galactosyloxy)-L-lysine-procollagen; (2R,5S)-2,5-Diaminohexanoate; L-3-Aminobutyryl-CoA; Protein N6-methyl-L-lysine; Protein N6,N6-dimethyl-L-lysine; Protein N6,N6,N6-trimethyl-L-lysine; 6-Acetamido-2-oxohexanoate; 2-Amino-5-oxohexanoate; [Dihydrolipoyllysine-residue succinyltransferase] S-glutaryldihydrolipoyllysine; 5-Aminopentanal; Enzyme N6-(lipoyl)lysine; Enzyme N6-(dihydrolipoyl)lysine; L-Hydroxylysine; 4-Carboxy-1-hydroxybutyryl-ThPP

Name of this pathway: Lysine degradation - Francisella philomiragia GA01-2794
KEGG pathway fpz00310
Class: Metabolism > Amino acid metabolism

Related pathways
Citrate cycle (TCA cycle); Lysine biosynthesis; Biotin metabolism
